L-methionine biosynthesis via salvage pathway in Enterobacillus tribolii

Class: Amino-acid biosynthesis. Proteins placed by automatic annotation (unreviewed entries).

Sub-pathway: S-methyl-5-thio-alpha-D-ribose 1-phosphate from S-methyl-5'-thioadenosine (hydrolase route)
Step 1 of 2: adenosylhomocysteine nucleosidase (EC 3.2.2.9); methylthioadenosine nucleosidase (EC 3.2.2.16). Genes: mtnN (C8D90_106157, A0A370QNK7)
  S-methyl-5'-thioadenosine + H2O = 5-(methylsulfanyl)-D-ribose + adenine [RHEA:13617]
  5'-deoxyadenosine + H2O = 5-deoxy-D-ribose + adenine [RHEA:29859]
  S-adenosyl-L-homocysteine + H2O = S-(5-deoxy-D-ribos-5-yl)-L-homocysteine + adenine [RHEA:17805]
